A KEGG organism pathway
Organism: Trypanosoma brucei brucei (Eukaryotes > Protists > Euglenozoa > Kinetoplasts)
Derived from the reference map by orthology, which does not show that the pathway is active here.

Reactions
  O-Phospho-4-hydroxy-L-threonine => 4-Hydroxy-L-threonine. O-Phospho-4-hydroxy-L-threonine + H2O <=> 4-Hydroxy-L-threonine + Orthophosphate (R05086, EC 4.2.3.1). Catalysed by threonine synthase: Tb927.7.4390.
  Pyridoxal => Pyridoxal phosphate. ATP + Pyridoxal <=> ADP + Pyridoxal phosphate (R00174, EC 2.7.1.35). Catalysed by pyridoxine kinase: Tb927.6.2740.
  Pyridoxine => Pyridoxine phosphate. ATP + Pyridoxine <=> ADP + Pyridoxine phosphate (R01909, EC 2.7.1.35). Catalysed by pyridoxine kinase: Tb927.6.2740.
  Pyridoxamine => Pyridoxamine phosphate. ATP + Pyridoxamine <=> ADP + Pyridoxamine phosphate (R02493, EC 2.7.1.35). Catalysed by pyridoxine kinase: Tb927.6.2740.

Compounds on the reference map, across all species
Pyridoxal phosphate; L-Glutamine; D-Ribose 5-phosphate; D-Glyceraldehyde 3-phosphate; Succinate semialdehyde; Pyridoxal; Glycolaldehyde; D-Erythrose 4-phosphate; Pyridoxine; Pyridoxamine; Pyridoxine phosphate; Pyridoxamine phosphate; 4-Pyridoxate; 4-Pyridoxolactone; 2-(Acetamidomethylene)succinate; 3-Hydroxy-2-methylpyridine-5-carboxylate; 4-Phospho-D-erythronate; 2-(Hydroxymethyl)-4-oxobutanoate; 3-Hydroxy-2-methylpyridine-4,5-dicarboxylate; 2-(Hydroxymethyl)-3-(acetamidomethylene)succinate; 3-Hydroxy-4-hydroxymethyl-2-methylpyridine-5-carboxylate; 2-Methyl-3-hydroxy-5-formylpyridine-4-carboxylate; Isopyridoxal; 5-Pyridoxolactone; 2-Oxo-3-hydroxy-4-phosphobutanoate; O-Phospho-4-hydroxy-L-threonine; 4-Hydroxy-L-threonine; 2-Amino-3-oxo-4-phosphonooxybutyrate; 3-Amino-2-oxopropyl phosphate

The pathway described above: Vitamin B6 metabolism - Trypanosoma brucei brucei
KEGG pathway tbr00750
Class: Metabolism > Metabolism of cofactors and vitamins

Related pathways
  Glycolysis / Gluconeogenesis; Pentose phosphate pathway; Glyoxylate and dicarboxylate metabolism; Butanoate metabolism; Thiamine metabolism
